One subsystem of EMBL GEMs Sphingopyxis terrae NBRC 15098 203 1, a genome-scale metabolic model of Sphingopyxis terrae NBRC 15098 203 1: 22 reactions and 26 genes.
The model file names no subsystems; reactions are grouped by the subsystem or pathway that their identifiers have in BiGG, VMH, KEGG or MetaCyc, so a group may be only a fragment of its pathway.

reaction | equation | compartment | EC | gene rule | PMID
Calcium transport via ABC system | ATP [cytosol] + H2O [cytosol] + Calcium [extracellular space] -> ADP [cytosol] + Calcium [cytosol] + H+ [cytosol] + Phosphate [cytosol] | several | 3.6.3.8 | WP_082820037.1 | -
Cytochrome oxidase bd (ubiquinol-8: 2 protons) | 2 H+ [cytosol] + 0.5 O2 [cytosol] + Ubiquinol-8 [cytosol] -> H2O [cytosol] + Ubiquinone-8 [cytosol] + 2 H+ [extracellular space] | several | - | WP_062902278.1 and WP_062903186.1 | -
Cytochrome oxidase bd (ubiquinol-8: 2 protons) (periplasm) | 2 H+ [cytosol] + 0.5 O2 [cytosol] + Ubiquinol-8 [cytosol] -> H2O [cytosol] + Ubiquinone-8 [cytosol] + 2 H+ [periplasm] | several | - | WP_062902278.1 and WP_062903186.1 | -
Cytochrome oxidase bo3 (ubiquinol-8: 4 protons) (periplasm) | 4 H+ [cytosol] + 0.5 O2 [cytosol] + Ubiquinol-8 [cytosol] -> H2O [cytosol] + Ubiquinone-8 [cytosol] + 4 H+ [periplasm] | several | - | WP_062900601.1 and WP_062900602.1 and WP_062900603.1 and WP_082820021.1 | -
Glycerol-3-phosphate dehydrogenase (ubiquinone-8) | Glycerol 3-phosphate + Ubiquinone-8 -> Dihydroxyacetone phosphate + Ubiquinol-8 | cytosol | - | WP_062900776.1 | -
Glucose dehydrogenase (ubiquinone-8 as acceptor) | Ubiquinone-8 [cytosol] + D-Glucose [extracellular space] + H2O [extracellular space] -> Ubiquinol-8 [cytosol] + D-Gluconate [extracellular space] + H+ [extracellular space] | several | - | WP_062900515.1 | -
Glucose dehydrogenase (ubiquinone-8 as acceptor) (periplasm) | Ubiquinone-8 [cytosol] + D-Glucose [periplasm] + H2O [periplasm] -> Ubiquinol-8 [cytosol] + D-Gluconate [periplasm] + H+ [periplasm] | several | - | WP_062900515.1 or WP_062900874.1 | -
L-Lactate dehydrogenase (ubiquinone) | L-Lactate + Ubiquinone-8 -> Pyruvate + Ubiquinol-8 | cytosol | 1.1.2.3 | WP_062900892.1 | -
NADPH Quinone Reductase (Ubiquinone-8) | H+ + NADPH + Ubiquinone-8 -> NADP+ + Ubiquinol-8 | cytosol | - | WP_062900858.1 or WP_082819982.1 | -
NAD transhydrogenase | NAD+ + NADPH -> NADH + NADP+ | cytosol | 1.6.1.3 | WP_062902327.1 and WP_062902329.1 | -
QRr | H+ + NADPH + Ubiquinone -> NADP+ + Ubiquinol | cytosol | - | WP_062900645.1 | -
NAD(P) transhydrogenase | NADH [cytosol] + NADP+ [cytosol] + 2 H+ [extracellular space] -> 2 H+ [cytosol] + NAD+ [cytosol] + NADPH [cytosol] | several | 1.6.1.1 | WP_062902327.1 and WP_062902329.1 | -
NAD(P) transhydrogenase (periplasm) | NADH [cytosol] + NADP+ [cytosol] + 2 H+ [periplasm] -> 2 H+ [cytosol] + NAD+ [cytosol] + NADPH [cytosol] | several | 1.6.1.1 | WP_062902327.1 and WP_062902329.1 | -
Thioredoxin reductase (NADPH) | H+ + NADPH + Oxidized thioredoxin -> NADP+ + Reduced thioredoxin | cytosol | 1.8.1.9 | WP_062900576.1 or WP_062900779.1 or WP_062900937.1 or WP_062901317.1 or (WP_003040459.1 and WP_062900576.1) | -
CYO1a | 2 H+ [cytosol] + 2 Ferricytochrome c [cytosol] + Ubiquinol [cytosol] -> 2 H+ [extracellular space] + 2 Ferrocytochrome c C42H53FeN8O6S2 [cytosol] + Ubiquinone [cytosol] | several | - | - | -
CYO1b | 0.5 O2 + 2 Ferrocytochrome c C42H53FeN8O6S2 -> H2O + 2 Ferricytochrome c | cytosol | - | WP_003050220.1 and WP_003050228.1 and WP_062902830.1 and WP_062902832.1 | -
Cytochrome oxidase bd (menaquinol-8: 2 protons) (periplasm) | 2 H+ [cytosol] + Menaquinol 8 [cytosol] + 0.5 O2 [cytosol] -> H2O [cytosol] + Menaquinone 8 [cytosol] + 2 H+ [periplasm] | several | - | WP_062902278.1 and WP_062903186.1 | -
L-Lactate dehydrogenase (menaquinone) | L-Lactate + Menaquinone 8 -> Menaquinol 8 + Pyruvate | cytosol | 1.1.2.3 | WP_062900892.1 | -
NADH dehydrogenase (menaquinone-8 & 0 protons) | H+ + Menaquinone 8 + NADH -> Menaquinol 8 + NAD+ | cytosol | - | WP_062900617.1 | -
NADPH Quinone Reductase (Menaquinone-8) | H+ + Menaquinone 8 + NADPH -> Menaquinol 8 + NADP+ | cytosol | - | WP_062900617.1 or WP_082819982.1 | -
Dimethyl sulfoxide reductase (Demethylmenaquinol 8) | 2-Demethylmenaquinol 8 [cytosol] + Dimethyl sulfoxide [extracellular space] -> 2-Demethylmenaquinone 8 [cytosol] + Dimethyl sulfide [extracellular space] + H2O [extracellular space] | several | - | - | -
NADPH Quinone Reductase (2-Demethylmenaquinone-8) | 2-Demethylmenaquinone 8 + H+ + NADPH -> 2-Demethylmenaquinol 8 + NADP+ | cytosol | - | WP_082819982.1 | -

Subsystem: Oxidative Phosphorylation